Siroheme biosynthesis in Polynucleobacter brandtiae

Class: Porphyrin-containing compound metabolism. Proteins placed by automatic annotation (unreviewed entries).

Other members. Genes: B0G85_0019 (A0A2M8VXR8)
